GMP biosynthesis in Haloferax mucosum ATCC BAA-1512

Class: Purine metabolism. Proteins placed by automatic annotation (unreviewed entries).

Sub-pathway: GMP from XMP (L-Gln route)
Step 1 of 1: GMP synthase (glutamine-hydrolyzing) (EC 6.3.5.2). Genes: guaAA (C440_16384, M0I7D5), guaAB (C440_10593, M0IDD8)
  XMP + L-glutamine + ATP + H2O = GMP + L-glutamate + AMP + diphosphate + 2 H(+) [RHEA:11680]
